# Vitamin B6 metabolism - Panthera tigris altaica (Amur tiger)
KEGG pathway ptg00750
Organism: Panthera tigris altaica (Amur tiger) (Eukaryotes > Animals > Mammals > Carnivora)
Projected from a reference pathway through KEGG orthologs, so not all of it need apply to this organism.
Class: Metabolism > Metabolism of cofactors and vitamins

Reactions
- 2-Oxo-3-hydroxy-4-phosphobutanoate <=> O-Phospho-4-hydroxy-L-threonine. O-Phospho-4-hydroxy-L-threonine + 2-Oxoglutarate <=> 2-Oxo-3-hydroxy-4-phosphobutanoate + L-Glutamate (R05085, EC 2.6.1.52). Catalysed by phosphoserine aminotransferase: PSAT1 (102954995).
- Pyridoxine phosphate => Pyridoxal phosphate. Pyridoxine phosphate + Oxygen <=> Hydrogen peroxide + Pyridoxal phosphate (R00278, EC 1.4.3.5). Catalysed by pyridoxamine 5'-phosphate oxidase: PNPO (102950384).
- Pyridoxal => Pyridoxal phosphate. ATP + Pyridoxal <=> ADP + Pyridoxal phosphate (R00174, EC 2.7.1.35). Catalysed by pyridoxine kinase: PDXK (102967917).
- Pyridoxal phosphate => Pyridoxal. Pyridoxal phosphate + H2O <=> Pyridoxal + Orthophosphate (R00173, EC 3.1.3.74). Catalysed by pyridoxal phosphatase: PDXP (102959923); pyridoxal phosphate phosphatase PHOSPHO2: PHOSPHO2 (102967832).
- Pyridoxal => 4-Pyridoxate. Pyridoxal + Oxygen + H2O <=> 4-Pyridoxate + Hydrogen peroxide (R01709, EC 1.2.3.1). Catalysed by aldehyde oxidase: AOX1 (102949513), 102967431.
- Pyridoxine <=> Pyridoxal. Pyridoxine + Oxygen <=> Pyridoxal + Hydrogen peroxide (R01711, EC 1.4.3.5). Catalysed by pyridoxamine 5'-phosphate oxidase: PNPO.
- Pyridoxine => Pyridoxine phosphate. ATP + Pyridoxine <=> ADP + Pyridoxine phosphate (R01909, EC 2.7.1.35). Catalysed by pyridoxine kinase: PDXK.
- Pyridoxine phosphate => Pyridoxine. Pyridoxine + Orthophosphate <=> Pyridoxine phosphate + H2O (R01911, EC 3.1.3.74). Catalysed by pyridoxal phosphatase: PDXP; pyridoxal phosphate phosphatase PHOSPHO2: PHOSPHO2.
- Pyridoxamine phosphate => Pyridoxal phosphate. Pyridoxamine phosphate + H2O + Oxygen <=> Pyridoxal phosphate + Ammonia + Hydrogen peroxide (R00277, EC 1.4.3.5). Catalysed by pyridoxamine 5'-phosphate oxidase: PNPO.
- Pyridoxamine <=> Pyridoxal. Pyridoxamine + H2O + Oxygen <=> Pyridoxal + Ammonia + Hydrogen peroxide (R01710, EC 1.4.3.5). Catalysed by pyridoxamine 5'-phosphate oxidase: PNPO.
- Pyridoxamine => Pyridoxamine phosphate. ATP + Pyridoxamine <=> ADP + Pyridoxamine phosphate (R02493, EC 2.7.1.35). Catalysed by pyridoxine kinase: PDXK.
- Pyridoxamine phosphate => Pyridoxamine. Pyridoxamine + Orthophosphate <=> Pyridoxamine phosphate + H2O (R02494, EC 3.1.3.74). Catalysed by pyridoxal phosphatase: PDXP; pyridoxal phosphate phosphatase PHOSPHO2: PHOSPHO2.
